Path2Models BMID000000142311: Biosynthesis of ansamycins
Organism: Francisella noatunensis subsp. orientalis (strain Toba 04)
1 reaction and 1 gene.
The model assigns no subsystems; reactions are grouped by the KEGG pathway of their KEGG reaction, so a group may be only a fragment of its pathway. Arrows are two-way because the pipeline did not curate directions.

reaction | equation | compartment | EC | gene rule | PMID
sedoheptulose-7-phosphate:D-glyceraldehyde-3-phosphate glycolaldehydetransferase | sedoheptulose 7-phosphate(2-) + 1-deoxy-1-imino-D-erythrose 4-phosphate <=> 3-amino-3-deoxy-D-fructose 6-phosphate + D-ribose 5-phosphate | intracellular | 2.2.1.-, 2.2.1.1 | OOM_0921 | -